Pathway: Biosynthesis of unsaturated fatty acids - Vitis riparia (riverbank grape)
KEGG pathway vri01040
Organism: Vitis riparia (riverbank grape) (Eukaryotes > Plants > Eudicots > Grape family)
Projected from a reference pathway through KEGG orthologs, so not all of it need apply to this organism.
Class: Metabolism > Lipid metabolism

beta-Oxidation, peroxisome, VLCFA (module M00861, partly present):
Step 1: (6Z,9Z,12Z,15Z,18Z,21Z)-Tetracosahexaenoyl-CoA => (2E,6Z,9Z,12Z,15Z,18Z,21Z)-Tetracosaheptaenoyl-CoA. (6Z,9Z,12Z,15Z,18Z,21Z)-Tetracosahexaenoyl-CoA + Oxygen <=> (2E,6Z,9Z,12Z,15Z,18Z,21Z)-Tetracosaheptaenoyl-CoA + Hydrogen peroxide (R07934, EC 1.3.3.6). Catalysed by acyl-CoA oxidase: 117917156, 117918015, 117920321, 117926518.
Step 2: (2E,6Z,9Z,12Z,15Z,18Z,21Z)-Tetracosaheptaenoyl-CoA => (3R,6Z,9Z,12Z,15Z,18Z,21Z)-3-Hydroxytetracosahexaenoyl-CoA. Reaction R07935. No gene is listed for this step.
Step 3: (3R,6Z,9Z,12Z,15Z,18Z,21Z)-3-Hydroxytetracosahexaenoyl-CoA => (6Z,9Z,12Z,15Z,18Z,21Z)-3-Oxotetracosahexaenoyl-CoA. Reaction R07936. No gene is listed for this step.
Step 4: (6Z,9Z,12Z,15Z,18Z,21Z)-3-Oxotetracosahexaenoyl-CoA => (4Z,7Z,10Z,13Z,16Z,19Z)-Docosahexaenoyl-CoA. (4Z,7Z,10Z,13Z,16Z,19Z)-Docosahexaenoyl-CoA + Acetyl-CoA <=> CoA + (6Z,9Z,12Z,15Z,18Z,21Z)-3-Oxotetracosahexaenoyl-CoA (R07937, EC 2.3.1.16). Catalysed by acetyl-CoA acyltransferase 1: 117914674, 117919347.
Step 5: New starting compound: (6Z,9Z,12Z,15Z,18Z)-Tetracosapentaenoyl-CoA => (2E,6Z,9Z,12Z,15Z,18Z)-Tetracosahexaenoyl-CoA. (6Z,9Z,12Z,15Z,18Z)-Tetracosapentaenoyl-CoA + Oxygen <=> (2E,6Z,9Z,12Z,15Z,18Z)-Tetracosahexaenoyl-CoA + Hydrogen peroxide (R07950, EC 1.3.3.6). Catalysed by acyl-CoA oxidase: 117917156, 117918015, 117920321, 117926518.
Step 6: (2E,6Z,9Z,12Z,15Z,18Z)-Tetracosahexaenoyl-CoA => (3R,6Z,9Z,12Z,15Z,18Z)-3-Hydroxytetracosapentaenoyl-CoA. Reaction R07951. No gene is listed for this step.
Step 7: (3R,6Z,9Z,12Z,15Z,18Z)-3-Hydroxytetracosapentaenoyl-CoA => (6Z,9Z,12Z,15Z,18Z)-3-Oxotetracosapentaenoyl-CoA. Reaction R07952. No gene is listed for this step.
Step 8: (6Z,9Z,12Z,15Z,18Z)-3-Oxotetracosapentaenoyl-CoA => (4Z,7Z,10Z,13Z,16Z)-Docosapentaenoyl-CoA. (4Z,7Z,10Z,13Z,16Z)-Docosapentaenoyl-CoA + Acetyl-CoA <=> CoA + (6Z,9Z,12Z,15Z,18Z)-3-Oxotetracosapentaenoyl-CoA (R07953, EC 2.3.1.16). Catalysed by acetyl-CoA acyltransferase 1: 117914674, 117919347.

Further reactions:
* (4Z,7Z,10Z,13Z,16Z,19Z)-Docosahexaenoyl-CoA => (4Z,7Z,10Z,13Z,16Z,19Z)-Docosahexaenoic acid. (4Z,7Z,10Z,13Z,16Z,19Z)-Docosahexaenoyl-CoA + H2O <=> CoA + (4Z,7Z,10Z,13Z,16Z,19Z)-Docosahexaenoic acid (R08180, EC 3.1.2.2). Catalysed by acyl-coenzyme A thioesterase 1/2/4: 117932638.
* Palmitoyl-CoA => Hexadecanoic acid. Palmitoyl-CoA + H2O <=> CoA + Hexadecanoic acid (R01274, EC 3.1.2.2). Catalysed by acyl-coenzyme A thioesterase 1/2/4: 117932638.
* Octadecanoyl-[acyl-carrier protein] => Oleoyl-[acyl-carrier protein]. Octadecanoyl-[acyl-carrier protein] + 2 Reduced ferredoxin + Oxygen + 2 H+ <=> Oleoyl-[acyl-carrier protein] + 2 Oxidized ferredoxin + 2 H2O (R03370, EC 1.14.19.2). Catalysed by acyl-[acyl-carrier protein] desaturase: 117907960, 117913966, 117913967, 117914115, 117914586, 117915378, 117915379, 117918818.
* 3-Oxostearoyl-CoA + NADPH + H+ => NADP+ + 3-Hydroxyoctadecanoyl-CoA. 3-Oxostearoyl-CoA + NADPH + H+ <=> 3-Hydroxyoctadecanoyl-CoA + NADP+ (R07759, EC 1.1.1.330). Catalysed by 17beta-estradiol 17-dehydrogenase / very-long-chain 3-oxoacyl-CoA reductase: 117912654, 117922605, 117925182.
* 3-Hydroxyoctadecanoyl-CoA => (2E)-Octadecenoyl-CoA. 3-Hydroxyoctadecanoyl-CoA <=> (2E)-Octadecenoyl-CoA + H2O (R07760, EC 4.2.1.134). Catalysed by very-long-chain (3R)-3-hydroxyacyl-CoA dehydratase: 117916636, 117919063.
* NADPH + H+ + (2E)-Octadecenoyl-CoA => Stearoyl-CoA. (2E)-Octadecenoyl-CoA + NADPH + H+ <=> Stearoyl-CoA + NADP+ (R07761, EC 1.3.1.93). Catalysed by very-long-chain enoyl-CoA reductase: 117929129.
* Oleoyl-CoA => (9Z)-Octadecenoic acid. Oleoyl-CoA + H2O <=> CoA + (9Z)-Octadecenoic acid (R08176, EC 3.1.2.2). Catalysed by acyl-coenzyme A thioesterase 1/2/4: 117932638.
* Links Oleoyl-CoA and Linoleoyl-CoA. Oleoyl-CoA + 2 Ferrocytochrome b5 + Oxygen + 2 H+ <=> Linoleoyl-CoA + 2 Ferricytochrome b5 + 2 H2O (R11043, EC 1.14.19.6). Catalysed by omega-6 fatty acid desaturase / acyl-lipid omega-6 desaturase (Delta-12 desaturase): 117915771, 117920052.
* gamma-Linolenoyl-CoA => (6Z,9Z,12Z)-Octadecatrienoic acid. gamma-Linolenoyl-CoA + H2O <=> CoA + (6Z,9Z,12Z)-Octadecatrienoic acid (R08181, EC 3.1.2.2). Catalysed by acyl-coenzyme A thioesterase 1/2/4: 117932638.
* Linoleoyl-CoA => Linoleate. Linoleoyl-CoA + H2O <=> CoA + Linoleate (R08177, EC 3.1.2.2). Catalysed by acyl-coenzyme A thioesterase 1/2/4: 117932638.
* (9Z,12Z,15Z)-Octadecatrienoyl-CoA => (9Z,12Z,15Z)-Octadecatrienoic acid. (9Z,12Z,15Z)-Octadecatrienoyl-CoA + H2O <=> CoA + (9Z,12Z,15Z)-Octadecatrienoic acid (R08178, EC 3.1.2.2). Catalysed by acyl-coenzyme A thioesterase 1/2/4: 117932638.
* Stearoyl-CoA => Octadecanoic acid. Stearoyl-CoA + H2O <=> CoA + Octadecanoic acid (R08174, EC 3.1.2.2). Catalysed by acyl-coenzyme A thioesterase 1/2/4: 117932638.
* Eicosanoyl-CoA => Icosanoic acid. Eicosanoyl-CoA + H2O <=> CoA + Icosanoic acid (R08175, EC 3.1.2.2). Catalysed by acyl-coenzyme A thioesterase 1/2/4: 117932638.
* (5Z,8Z,11Z,14Z,17Z)-Icosapentaenoyl-CoA => (5Z,8Z,11Z,14Z,17Z)-Icosapentaenoic acid. (5Z,8Z,11Z,14Z,17Z)-Icosapentaenoyl-CoA + H2O <=> CoA + (5Z,8Z,11Z,14Z,17Z)-Icosapentaenoic acid (R08179, EC 3.1.2.2). Catalysed by acyl-coenzyme A thioesterase 1/2/4: 117932638.
* 8,11,14-Eicosatrienoyl-CoA => Dihomo-gamma-linolenate. 8,11,14-Eicosatrienoyl-CoA + H2O <=> CoA + Dihomo-gamma-linolenate (R08182, EC 3.1.2.2). Catalysed by acyl-coenzyme A thioesterase 1/2/4: 117932638.
* Arachidonyl-CoA => Arachidonate. Arachidonyl-CoA + H2O <=> CoA + Arachidonate (R08183, EC 3.1.2.2). Catalysed by acyl-coenzyme A thioesterase 1/2/4: 117932638.

Modules complete in this genome:
* Fatty acid elongation in endoplasmic reticulum (M00415)
